L-histidine degradation into L-glutamate in Marilutibacter aestuarii

Class: Amino-acid degradation. Proteins placed by automatic annotation (unreviewed entries).

Sub-pathway: N-formimidoyl-L-glutamate from L-histidine
Step 2 of 3: urocanate hydratase (EC 4.2.1.49). Genes: hutU (FKV25_01140, A0A508ANB8)
  4-imidazolone-5-propanoate = trans-urocanate + H2O [RHEA:13101]
Step 3 of 3: imidazolonepropionase (EC 3.5.2.7). Genes: hutI (FKV25_01215, A0A508ANX4)
  4-imidazolone-5-propanoate + H2O = N-formimidoyl-L-glutamate [RHEA:23660]
